Pathway: Propanoate metabolism - Allobrachymonas wangyanguii
KEGG pathway bwn00640
Organism: Allobrachymonas wangyanguii (Prokaryotes > Bacteria > Betaproteobacteria > Allobrachymonas)
Genes are placed on KEGG's reference pathway by orthology. The organism may not use every step.
Only part of this genome's gene assignments is listed here.
Class: Metabolism > Carbohydrate metabolism

Reactions
- (R)-Methylmalonyl-CoA <=> Succinyl-CoA (R00833, EC 5.4.99.2). Catalysed by methylmalonyl-CoA mutase: scpA (ACI3EV_07485).
- (Z)-But-2-ene-1,2,3-tricarboxylate <=> (2S,3R)-3-Hydroxybutane-1,2,3-tricarboxylate. (2S,3R)-3-Hydroxybutane-1,2,3-tricarboxylate <=> (Z)-But-2-ene-1,2,3-tricarboxylate + H2O (R04425, EC 4.2.1.99). Catalysed by aconitate hydratase 2 / 2-methylisocitrate dehydratase: acnB (ACI3EV_09355).
- (2S,3R)-3-Hydroxybutane-1,2,3-tricarboxylate <=> Succinate. (2S,3R)-3-Hydroxybutane-1,2,3-tricarboxylate <=> Pyruvate + Succinate (R00409, EC 4.1.3.30). Catalysed by isocitrate/methylisocitrate lyase: aceA (ACI3EV_05855).
- Propanoyl-CoA <=> Propionyladenylate. Propionyladenylate + CoA <=> AMP + Propanoyl-CoA (R00926, EC 6.2.1.1). Catalysed by acetyl-CoA synthetase: acs (ACI3EV_06260).
- Propionyladenylate <=> Propanoate. ATP + Propanoate <=> Diphosphate + Propionyladenylate (R01354, EC 6.2.1.1). Catalysed by acetyl-CoA synthetase: acs.
- Enzyme N6-(dihydrolipoyl)lysine => Enzyme N6-(lipoyl)lysine. Enzyme N6-(dihydrolipoyl)lysine + NAD+ <=> Enzyme N6-(lipoyl)lysine + NADH + H+ (R07618, EC 1.8.1.4). Catalysed by dihydrolipoyl dehydrogenase: lpdA (ACI3EV_06410), lpdA (ACI3EV_06445).
- Acetyl-CoA => Malonyl-CoA. ATP + Acetyl-CoA + HCO3- <=> ADP + Orthophosphate + Malonyl-CoA (R00742, EC 6.4.1.2). Catalysed by acetyl-CoA carboxylase, biotin carboxylase subunit: accC (ACI3EV_10230); acetyl-CoA carboxylase carboxyl transferase subunit beta: accD (ACI3EV_09615); acetyl-CoA carboxylase biotin carboxyl carrier protein: accB (ACI3EV_10225).
- Succinate <=> Succinyl-CoA. ATP + Succinate + CoA <=> ADP + Orthophosphate + Succinyl-CoA (R00405, EC 6.2.1.5). Catalysed by succinyl-CoA synthetase alpha subunit: sucD (ACI3EV_10785); succinyl-CoA synthetase beta subunit: sucC (ACI3EV_10790).
